# KEGG_DIGALACTOSYLDIACYLGLYCEROL_SYNTHASE

Organism: Populus trichocarpa
Source: PlantGSEA

digalactosyldiacylglycerol synthase

Genes (3):
Potri.016G070200, Potri.014G079400, Potri.006G203200
